Target: Tnrc6b
Organism: Rattus norvegicus (translated from human by orthology)
Evidence: text mining, prediction, high-throughput screens or automatic expansion of pathway diagrams; not curated as such by hand
Identifier: A0A0G2K6R0

Text-mined or predicted regulation:
- A0A0G2JSI8 regulates transcription of Tnrc6b [HTRIdb, ReMap, DoRothEA confidence D; PMID 20610535]
- Transcription factors without a cited paper, each regulates transcription of Tnrc6b: A0A0G2JXN7, A0A0G2K331, A0A8I5ZY95, A0A8I6AE94, A0A8I6AKC1, A6HIJ2, A6JL60, A6K7B1, A6KCI3, Atf2, Atf3, Bach2, Batf, Bcl6, Cebpd, Cebpz, Creb1, Crem, E2f5, Erg, Fosl1, Foxk2, Foxo1, Foxp1, Gata1, Gtf2b, Hnf1b, Ikzf1, Irf1, Irf2, Irf3, Jun, Jund, Klf6, Kmt2b, Maf, Max, Meis2, Myc, Nfe2, Nr2f2, Nr3c1, Nr4a1, Pdx1, Pgr, Pknox1, Q6MG87, Runx1, Runx3, Snai2, Sox11, Sox6, Sp2, Stat5b, Tbp, Tcf3, Terf1, Terf2, Yy1, Zeb2 [ReMap, DoRothEA confidence D]; A0A8I5ZMQ8, A6IHU9, E2f4, Egr1, Esr1, Ets1, Foxa1, Hnf4a, Prdm14, Tfap2c [PAZAR, DoRothEA confidence D]; A6JMJ5, Chd2, E2f6 [ENCODE-distal]; Atf7, Hmbox1 [ARACNe-GTEx, ReMap, DoRothEA confidence C]; B0BMU5, Mef2a, Tcf12 [JASPAR, ReMap, DoRothEA confidence C]; Gata2, Mitf, Tal1 [PAZAR, ReMap, DoRothEA confidence B]; Gata3 [JASPAR, PAZAR, DoRothEA confidence C]; Nfya, Sp1 [ENCODE-proximal, ReMap, DoRothEA confidence D]; Nfyb [ENCODE-proximal]; Spi1 [ENCODE-proximal, PAZAR, ReMap, DoRothEA confidence B]